Pathway: Phenazine biosynthesis - Planococcus maritimus
KEGG pathway pmat00405
Organism: Planococcus maritimus (Prokaryotes > Bacteria > Bacilli > Planococcus)
Projected from a reference pathway through KEGG orthologs, so not all of it need apply to this organism.
Only part of this genome's gene assignments is listed here.
Class: Metabolism > Biosynthesis of other secondary metabolites

Reactions
Chorismate => Anthranilate. Chorismate + L-Glutamine <=> Anthranilate + Pyruvate + L-Glutamate (R00986, EC 4.1.3.27). Catalysed by anthranilate synthase component I: BBI11_02375; anthranilate synthase component II: BBI11_02380.
